AGORA2 Paraclostridium bifermentans SU1074NT: Fructose and mannose metabolism
Organism: Paraclostridium bifermentans SU1074NT
7 reactions and 5 genes.
Reactions are grouped by the subsystem they have in other AGORA2 strains.

1. D-Fructose 1-Phosphate D-Glyceraldehyde-3-Phosphate-Lyase, EC 4.1.2.13
   D-Fructose 1-phosphate <=> Dihydroxyacetone phosphate + D-Glyceraldehyde  (cytoplasm)
   Genes: Paraclostridium_bifermentans_SU1074NT__.RAST.CDS.2803

2. Hexokinase (D-Mannose:ATP), EC 2.7.1.1, 2.7.1.7
   ATP + D-Mannose => ADP + H+ + D-Mannose 6-phosphate  (cytoplasm)

3. Mannose-6-Phosphate Isomerase, EC 5.3.1.8
   D-Mannose 6-phosphate <=> D-Fructose 6-phosphate  (cytoplasm)
   Genes: Paraclostridium_bifermentans_SU1074NT__.RAST.CDS.2167 or Paraclostridium_bifermentans_SU1074NT__.RAST.CDS.3082

4. mannitol-1-phosphate 5-dehydrogenase, EC 1.1.1.17
   D-Mannitol 1-phosphate + NAD+ <=> D-Fructose 6-phosphate + H+ + NADH  (cytoplasm)

5. Phosphomannomutase, EC 5.4.2.8
   D-Mannose 1-phosphate <=> D-Mannose 6-phosphate  (cytoplasm)
   Genes: Paraclostridium_bifermentans_SU1074NT__.RAST.CDS.2179

6. Hexokinase (D-Fructose:ATP), EC 2.7.1.1, 2.7.1.4
   ATP + D-Fructose => ADP + D-Fructose 6-phosphate + H+  (cytoplasm)

7. Mannose-1-Phosphate Guanylyltransferase (GDP), EC 2.7.7.22
   GDP + H+ + D-Mannose 1-phosphate => GDP-alpha-D-mannose(2-) + phosphate  (cytoplasm)
   Genes: Paraclostridium_bifermentans_SU1074NT__.RAST.CDS.2180